L-lysine biosynthesis via DAP pathway in Alteromonas aestuariivivens

Class: Amino-acid biosynthesis. Proteins placed by automatic annotation (unreviewed entries).

Sub-pathway: (S)-tetrahydrodipicolinate from L-aspartate
Step 1 of 4: aspartate kinase (EC 2.7.2.4). Genes: lysC (DXV75_03655, A0A3D8MCD5)
  L-aspartate + ATP = 4-phospho-L-aspartate + ADP [RHEA:23776]
Step 1 of 4: aspartate kinase (EC 2.7.2.4); homoserine dehydrogenase (EC 1.1.1.3). Genes: DXV75_00740 (A0A3D8MDV9)
  L-aspartate + ATP = 4-phospho-L-aspartate + ADP [RHEA:23776]
  L-homoserine + NADP(+) = L-aspartate 4-semialdehyde + NADPH + H(+) [RHEA:15761]
  L-homoserine + NAD(+) = L-aspartate 4-semialdehyde + NADH + H(+) [RHEA:15757]
Step 2 of 4: aspartate-semialdehyde dehydrogenase (EC 1.2.1.11). Genes: asd (DXV75_13030, A0A3D8M4E5)
  L-aspartate 4-semialdehyde + phosphate + NADP(+) = 4-phospho-L-aspartate + NADPH + H(+) [RHEA:24284]
Step 3 of 4: 4-hydroxy-tetrahydrodipicolinate synthase (EC 4.3.3.7). Genes: dapA (DXV75_04555, A0A3D8MAN4)
  L-aspartate 4-semialdehyde + pyruvate = (2S,4S)-4-hydroxy-2,3,4,5-tetrahydrodipicolinate + H2O + H(+) [RHEA:34171]
Step 4 of 4: 4-hydroxy-tetrahydrodipicolinate reductase (EC 1.17.1.8). Genes: dapB (DXV75_12835, A0A3D8M4V7)
  (S)-2,3,4,5-tetrahydrodipicolinate + NAD(+) + H2O = (2S,4S)-4-hydroxy-2,3,4,5-tetrahydrodipicolinate + NADH + H(+) [RHEA:35323]
  (S)-2,3,4,5-tetrahydrodipicolinate + NADP(+) + H2O = (2S,4S)-4-hydroxy-2,3,4,5-tetrahydrodipicolinate + NADPH + H(+) [RHEA:35331]

Sub-pathway: LL-2,6-diaminopimelate from (S)-tetrahydrodipicolinate (succinylase route)
Step 1 of 3: 2,3,4,5-tetrahydropyridine-2,6-dicarboxylate N-succinyltransferase (EC 2.3.1.117). Genes: dapD (DXV75_14360, A0A3D8M425)
  (S)-2,3,4,5-tetrahydrodipicolinate + succinyl-CoA + H2O = (S)-2-succinylamino-6-oxoheptanedioate + CoA [RHEA:17325]
Step 3 of 3: succinyl-diaminopimelate desuccinylase (EC 3.5.1.18). Genes: dapE (DXV75_05875, A0A3D8MB99)
  N-succinyl-(2S,6S)-2,6-diaminopimelate + H2O = (2S,6S)-2,6-diaminopimelate + succinate [RHEA:22608]

Sub-pathway: DL-2,6-diaminopimelate from LL-2,6-diaminopimelate
Step 1 of 1: diaminopimelate epimerase (EC 5.1.1.7). Genes: dapF (DXV75_09540, A0A3D8M7A5)
  (2S,6S)-2,6-diaminopimelate = meso-2,6-diaminopimelate [RHEA:15393]

Sub-pathway: L-lysine from DL-2,6-diaminopimelate
Step 1 of 1: diaminopimelate decarboxylase (EC 4.1.1.20). Genes: lysA (DXV75_09545, A0A3D8M8K2)
  meso-2,6-diaminopimelate + H(+) = L-lysine + CO2 [RHEA:15101]
